MapMan bin: Cell cycle organisation > mitosis and meiosis > metaphase to anaphase transition > Anaphase-Promoting Complex/Cyclosome (APC/C)-dependent ubiquitination > APC/C E3 ubiquitin protein ligase complex > arc lamp subcomplex > component APC7
Species: Hordeum vulgare
Database: MapMan bin assignment (PLAZA 5.0)
Identifier: 13.3.3.1.1.2.3
Parent bin: Cell cycle organisation > mitosis and meiosis > metaphase to anaphase transition > Anaphase-Promoting Complex/Cyclosome (APC/C)-dependent ubiquitination > APC/C E3 ubiquitin protein ligase complex > arc lamp subcomplex

Genes assigned to this bin (3):
- Horvu_MOREX_6H01G322700
- Horvu_MOREX_1H01G138300
- Horvu_MOREX_2H01G695000
